Cell cycle organisation > organelle division > plastid division > peptidoglycan system > GlcNAc:UDP-N-acetylmuramic acid pentapeptide-PP-undecaprenol formation
Oryza brachyantha, MapMan bin assignment (PLAZA 5.0)

Identifier: 13.6.1.8.3
Parent bin: Cell cycle organisation > organelle division > plastid division > peptidoglycan system
Child terms with annotated genes: Cell cycle organisation > organelle division > plastid division > peptidoglycan system > GlcNAc:UDP-N-acetylmuramic acid pentapeptide-PP-undecaprenol formation > enzyme MraY (1); Cell cycle organisation > organelle division > plastid division > peptidoglycan system > GlcNAc:UDP-N-acetylmuramic acid pentapeptide-PP-undecaprenol formation > enzyme MurG (1)

Cell cycle organisation > organelle division > plastid division > peptidoglycan system > GlcNAc:UDP-N-acetylmuramic acid pentapeptide-PP-undecaprenol formation > enzyme MraY (1):
- OB01G17080

Cell cycle organisation > organelle division > plastid division > peptidoglycan system > GlcNAc:UDP-N-acetylmuramic acid pentapeptide-PP-undecaprenol formation > enzyme MurG (1):
- OB01G27270
